Organism: Olea europaea
Source: MapMan bin assignment (PLAZA 5.0)

Genes assigned to this bin (4):
Oeu053049.1 Oeu039350.3 Oeu050661.1 Oeu019051.3

MapMan bin: Protein biosynthesis > mRNA quality control > NMD Nonsense-Mediated Decay > effector protein (UPF1)
Identifier: 17.3.2.3
Parent bin: Protein biosynthesis > mRNA quality control > NMD Nonsense-Mediated Decay
